One subsystem of Gut microbiome atlas model msp_1851, a genome-scale metabolic model of unclassified Blautia (metagenomic species pangenome msp_1851): 4 reactions.
The model file names no subsystems; reactions are grouped by the subsystem or pathway that their identifiers have in BiGG, VMH, KEGG or MetaCyc, so a group may be only a fragment of its pathway.

1. D-Glucitol:NAD+ 2-oxidoreductase, EC 1.1.1.14, 1.1.1.15
   NAD + Sorbitol <-> NADH + H+ + D-Fructose  (cytosol)

2. Protein-N(pai)-phosphohistidine:sugar N(pai)-phosphotransferase, EC 2.7.1.69
   H+ + D-Fructose + Protein N-pros-phosphohistidine -> D-fructose-1-phosphate + Protein histidine  (cytosol)

3. ATP:D-fructose-1-phosphate 6-phosphotransferase, EC 2.7.1.56
   ATP + D-fructose-1-phosphate -> ADP + D-fructose-1,6-bisphosphate  (cytosol)

4. D-Fructose 1-phosphate D-glyceraldehyde-3-phosphate-lyase, EC 4.1.2.13
   D-fructose-1-phosphate -> Glycerone-phosphate + D-Glyceraldehyde  (cytosol)

Subsystem: Fructose and mannose metabolism